L-arginine biosynthesis in Mycobacterium uberis

Class: Amino-acid biosynthesis. Proteins placed by automatic annotation (unreviewed entries).

Sub-pathway: N(2)-acetyl-L-ornithine from L-glutamate
Step 1 of 4: amino-acid N-acetyltransferase (EC 2.3.1.1); glutamate N-acetyltransferase (EC 2.3.1.35). Genes: argJ (MUBE_01810, A0A3E1HM62)
  L-glutamate + acetyl-CoA = N-acetyl-L-glutamate + CoA + H(+) [RHEA:24292]
  N(2)-acetyl-L-ornithine + L-glutamate = N-acetyl-L-glutamate + L-ornithine [RHEA:15349]
Step 2 of 4: acetylglutamate kinase (EC 2.7.2.8). Genes: argB (MUBE_01815, A0A3E1HLQ3)
  N-acetyl-L-glutamate + ATP = N-acetyl-L-glutamyl 5-phosphate + ADP [RHEA:14629]
Step 3 of 4: N-acetyl-gamma-glutamyl-phosphate reductase (EC 1.2.1.38). Genes: argC (MUBE_01805, A0A3E1HM78)
  N-acetyl-L-glutamate 5-semialdehyde + phosphate + NADP(+) = N-acetyl-L-glutamyl 5-phosphate + NADPH + H(+) [RHEA:21588]
Step 4 of 4: acetylornithine transaminase (EC 2.6.1.11). Genes: argD (MUBE_01820, A0A3E1HLV8)
  N(2)-acetyl-L-ornithine + 2-oxoglutarate = N-acetyl-L-glutamate 5-semialdehyde + L-glutamate [RHEA:18049]

Sub-pathway: carbamoyl phosphate from bicarbonate
Step 1 of 1: carbamoyl-phosphate synthase (glutamine-hydrolyzing) (EC 6.3.5.5). Genes: carA (MUBE_10775, A0A3E1HFE2)
  hydrogencarbonate + L-glutamine + 2 ATP + H2O = carbamoyl phosphate + L-glutamate + 2 ADP + phosphate + 2 H(+) [RHEA:18633]
  L-glutamine + H2O = L-glutamate + NH4(+) [RHEA:15889]
Step 1 of 1: carbamoyl-phosphate synthase (glutamine-hydrolyzing) (EC 6.3.5.5); carbamoyl-phosphate synthase (ammonia) (EC 6.3.4.16). Genes: carB (MUBE_10770, A0A3E1HFA2)
  hydrogencarbonate + L-glutamine + 2 ATP + H2O = carbamoyl phosphate + L-glutamate + 2 ADP + phosphate + 2 H(+) [RHEA:18633]
  hydrogencarbonate + NH4(+) + 2 ATP = carbamoyl phosphate + 2 ADP + phosphate + 2 H(+) [RHEA:18029]

Sub-pathway: L-arginine from L-ornithine and carbamoyl phosphate
Step 2 of 3: argininosuccinate synthase (EC 6.3.4.5). Genes: argG (MUBE_01835, A0A3E1HLF3)
  L-citrulline + L-aspartate + ATP = 2-(N(omega)-L-arginino)succinate + AMP + diphosphate + H(+) [RHEA:10932]
Step 3 of 3: argininosuccinate lyase (EC 4.3.2.1). Genes: argH (MUBE_01840, A0A3E1HLF4)
  2-(N(omega)-L-arginino)succinate = fumarate + L-arginine [RHEA:24020]

Not placed at a step:
Other members. Genes: argR (MUBE_01830, A0A3E1HM29)
